Propanoate metabolism in Nocardia terpenica IFM 0406
Subsystem of EMBL GEMs Nocardia terpenica IFM 0406, a genome-scale metabolic model of Nocardia terpenica IFM 0406. It holds 3 reactions and 12 genes.
The model file names no subsystems; reactions are grouped by the subsystem or pathway that their identifiers have in BiGG, VMH, KEGG or MetaCyc, so a group may be only a fragment of its pathway.

1. Acetyl-CoA synthase (propionate), EC 6.2.1.17
   ATP + CoA + Propionate (n-C3:0) -> AMP + Propanoyl-CoA + Diphosphate  (cytosol)
   Genes: WP_067577616.1 or WP_067580467.1 or WP_067581017.1 or WP_067586185.1

2. Propionyl-CoA carboxylase, EC 6.4.1.3
   ATP + Bicarbonate + Propanoyl-CoA -> ADP + H+ + (S)-Methylmalonyl-CoA + Phosphate  (cytosol)
   Genes: (WP_067581854.1 and WP_067595119.1) or (WP_067592201.1 and WP_067594012.1) or (WP_067594015.1 and WP_067595117.1) or (WP_067595117.1 and WP_067595119.1)

3. (S)-Methylmalonate semialdehyde:NAD+ oxidoreductase (CoA-propanoylating), EC 1.2.1.27
   CoA + NAD+ + (S)-Methylmalonate semialdehyde -> CO2 + NADH + Propanoyl-CoA  (cytosol)
   Genes: WP_067578500.1 or WP_067586466.1

Genes: WP_067577616.1, WP_067580467.1, WP_067581017.1, WP_067586185.1, WP_067578500.1, WP_067586466.1, WP_067581854.1, WP_067595119.1, WP_067592201.1, WP_067594012.1, WP_067594015.1, WP_067595117.1